MapMan bin: Protein biosynthesis > organelle machinery > mitochondrial ribosome > small ribosomal subunit proteome > component mtRPS16
Species: Cucumis sativus L.
Database: MapMan bin assignment (PLAZA 5.0)
Identifier: 17.7.1.2.14
Parent bin: Protein biosynthesis > organelle machinery > mitochondrial ribosome > small ribosomal subunit proteome

Genes assigned to this bin (1):
- CsaV3_1G040590
